# Pentose and glucuronate interconversions - Candidatus Kinetoplastidibacterium kentomonadis
KEGG pathway kso00040
Organism: Candidatus Kinetoplastidibacterium kentomonadis (Prokaryotes > Bacteria > Betaproteobacteria > Kinetoplastidibacterium)
Derived from the reference map by orthology, which does not show that the pathway is active here.
Class: Metabolism > Carbohydrate metabolism

Reactions
  D-Glucose 1-phosphate => UDP-glucose. UTP + D-Glucose 1-phosphate <=> Diphosphate + UDP-glucose (R00289, EC 2.7.7.9). Catalysed by UTP--glucose-1-phosphate uridylyltransferase: gtaB (CKSOR_00519).
  D-Ribulose 5-phosphate <=> D-Xylulose 5-phosphate (R01529, EC 5.1.3.1). Catalysed by ribulose-phosphate 3-epimerase: rpe (CKSOR_00043).
